One subsystem of EMBL GEMs Zymomonas mobilis subsp mobilis ATCC 10988, a genome-scale metabolic model of Zymomonas mobilis subsp mobilis ATCC 10988: 8 reactions and 4 genes.
The model file names no subsystems; reactions are grouped by the subsystem or pathway that their identifiers have in BiGG, VMH, KEGG or MetaCyc, so a group may be only a fragment of its pathway.

reaction | equation | compartment | EC | gene rule | PMID
D Lysine2 oxoglutarate aminotransferase | 2-Oxoglutarate + D-Lysine <-> D-Glutamate + 6-Amino-2-oxohexanoate | cytosol | - | - | -
D Lysinepyruvate aminotransferase | Pyruvate + D-Lysine <-> D-Alanine + 6-Amino-2-oxohexanoate | cytosol | - | - | -
Lysine oxygenase | L-Lysine + O2 -> CO2 + H+ + H2O + 5-Aminopentanamide | cytosol | 1.13.12.2 | - | -
APENTAMAH | H2O + 5-Aminopentanamide -> 5-Aminopentanoate + Ammonia | cytosol | 3.5.1.30 | WP_014501205.1 | -
5-aminopentanoate:2-oxoglutarate aminotransferase | 2-Oxoglutarate + 5-Aminopentanoate <-> L-Glutamate + 5-Oxopentanoate | cytosol | 2.6.1.48 | - | -
Glutarate-semialdehyde:NAD+ oxidoreductase | H2O + Nicotinamide adenine dinucleotide + 5-Oxopentanoate -> 2 H+ + Nicotinamide adenine dinucleotide - reduced + Glutarate | cytosol | 1.2.1.20 | WP_014501039.1 or WP_041573373.1 | -
Glutaryl-CoA synthetase | ATP + Coenzyme A + Glutarate -> ADP + Phosphate + Glutaryl-CoA | cytosol | 6.2.1.6 | WP_014500864.1 | -
Glutaryl-CoA dehydrogenase (citosol) | Flavin adenine dinucleotide oxidized + H+ + Glutaryl-CoA -> Crotonoyl-CoA + CO2 + Flavin adenine dinucleotide reduced | cytosol | 1.3.99.7 | - | -

Genes: WP_014501205.1, WP_014500864.1, WP_014501039.1, WP_041573373.1

Subsystem: Lysine metabolism